Organism: Rhodothalassium salexigens DSM 2132. Proteins placed by automatic annotation (unreviewed entries).

Sub-pathway: 2-amino-4-hydroxy-6-hydroxymethyl-7,8-dihydropteridine diphosphate from 7,8-dihydroneopterin triphosphate
Step 3 of 4: dihydroneopterin aldolase (EC 4.1.2.25). Genes: EV659_10776 (A0A4V6NQS9)
  7,8-dihydroneopterin = 6-hydroxymethyl-7,8-dihydropterin + glycolaldehyde [RHEA:10540]

Sub-pathway: 7,8-dihydrofolate from 2-amino-4-hydroxy-6-hydroxymethyl-7,8-dihydropteridine diphosphate and 4-aminobenzoate
Step 2 of 2: tetrahydrofolate synthase (EC 6.3.2.17). Genes: EV659_105100 (A0A4R2PGI0)
  (6S)-5,6,7,8-tetrahydrofolyl-(gamma-L-Glu)(n) + L-glutamate + ATP = (6S)-5,6,7,8-tetrahydrofolyl-(gamma-L-Glu)(n+1) + ADP + phosphate + H(+) [RHEA:10580]

Sub-pathway: 5,6,7,8-tetrahydrofolate from 7,8-dihydrofolate
Step 1 of 1: dihydrofolate reductase (EC 1.5.1.3). Genes: EV659_102317 (A0A4R2PSH6)
  (6S)-5,6,7,8-tetrahydrofolate + NADP(+) = 7,8-dihydrofolate + NADPH + H(+) [RHEA:15009]

Not placed at a step:
Other members. Genes: EV659_106107 (A0A4R2PF85)

Pathway: tetrahydrofolate biosynthesis (cofactor biosynthesis) in Rhodothalassium salexigens DSM 2132.
